tRNA modification in Ciceribacter thiooxidans F43B

Genome GCF_014126615.1 (Alphaproteobacteria); 39 of 67 orthologous groups present.

- DusA, tRNA-dihydrouridine synthase (COG0042; EC 1.3.1.91): H4I97_RS07050 (WP_244658729.1, 320 aa), H4I97_RS07990 (WP_182307363.1, 327 aa)
- MiaA, tRNA A37 N6-isopentenylltransferase MiaA (COG0324; EC 2.5.1.75): H4I97_RS05560 (WP_182306926.1, 297 aa)
- MiaB, tRNA A37 methylthiotransferase MiaB (COG0621; EC 2.8.4.3): H4I97_RS15485 (WP_182305528.1, 458 aa), H4I97_RS17600 (WP_182305878.1, 424 aa)
- TsaB, tRNA A37 threonylcarbamoyladenosine modification protein TsaB (COG1214): H4I97_RS15505 (WP_182305530.1, 214 aa)
- TsaC, tRNA A37 threonylcarbamoyladenosine synthetase subunit TsaC/SUA5/YrdC (COG0009; EC 2.7.7.87): H4I97_RS12925 (WP_182305067.1, 325 aa)
- TsaD, tRNA A37 threonylcarbamoyltransferase TsaD (COG0533; EC 2.3.1.234): H4I97_RS00320 (WP_182306008.1, 365 aa)
- TsaE, tRNA A37 threonylcarbamoyladenosine biosynthesis protein TsaE (COG0802): H4I97_RS17275 (WP_182305822.1, 505 aa)
- TrmB, tRNA G46 N7-methylase TrmB (COG0220; EC 2.1.1.33): H4I97_RS15450 (WP_182305522.1, 233 aa)
- TrmD, tRNA G37 N-methylase TrmD (COG0336; EC 2.1.1.228): H4I97_RS17630 (WP_182305883.1, 234 aa)
- MnmA, tRNA U34 2-thiouridine synthase MnmA/TrmU, contains the PP-loop ATPase domain (COG0482; EC 2.8.1.13): H4I97_RS03435 (WP_182306549.1, 398 aa)
- MnmC, tRNA U34 5-methylaminomethyl-2-thiouridine-forming methyltransferase MnmC (COG4121; EC 2.1.1.61): H4I97_RS03960 (WP_182306633.1, 243 aa)
- MnmE, tRNA U34 5-carboxymethylaminomethyl modifying GTPase MnmE/TrmE (COG0486): H4I97_RS17420 (WP_182307701.1, 444 aa)
- MnmG, tRNA U34 5-carboxymethylaminomethyl modifying enzyme MnmG/GidA (COG0445): H4I97_RS17425 (WP_182305848.1, 619 aa)
- PcnB, tRNA nucleotidyltransferase/poly(A) polymerase (COG0617; EC 2.7.7.72): H4I97_RS04465 (WP_182306729.1, 418 aa)
- QueA, S-adenosylmethionine:tRNA-ribosyltransferase-isomerase (queuine synthetase) (COG0809; EC 2.4.99.17): H4I97_RS07535 (WP_182307283.1, 360 aa)
- QueC, 7-cyano-7-deazaguanine synthase (queuosine biosynthesis) (COG0603; EC 6.3.4.20): H4I97_RS10425 (WP_182304560.1, 236 aa)
- QueD, 6-pyruvoyl-tetrahydropterin synthase (COG0720; EC 4.1.2.50): H4I97_RS10420 (WP_148174816.1, 118 aa)
- QueE, 7-carboxy-7-deazaguanine synthase NrdG/QueE (COG0602; EC:4.3.99.3): H4I97_RS10415 (WP_182304559.1, 244 aa)
- QueFC, NADPH-dependent 7-cyano-7-deazaguanine reductase QueF, C-terminal domain (COG0780; EC 1.7.1.13): H4I97_RS04315 (WP_182306699.1, 154 aa)
- QueG, Epoxyqueuosine reductase QueG (queuosine biosynthesis) (COG1600; EC 1.17.99.6): H4I97_RS15990 (WP_182305610.1, 389 aa)
- SpoU, tRNA G18 (ribose-2'-O)-methylase SpoU (COG0566; EC 2.1.1.34): H4I97_RS03540 (WP_182306568.1, 277 aa), H4I97_RS09400 (WP_182304390.1, 294 aa), H4I97_RS15565 (WP_182305541.1, 286 aa)
- TadA, tRNA(Arg) A34 adenosine deaminase TadA (COG0590; EC 3.5.4.33): H4I97_RS07915 (WP_182307350.1, 198 aa), H4I97_RS13245 (WP_182305138.1, 152 aa)
- RluF, tRNA(Tyr)-35 pseudouridylate synthase RluF (COG1187): H4I97_RS01460 (WP_244658691.1, 250 aa), H4I97_RS13240 (WP_182305137.1, 604 aa)
- Tgt, Queuine/archaeosine tRNA-ribosyltransferase (COG0343; EC 2.4.2.29): H4I97_RS07530 (WP_182307282.1, 376 aa)
- TilS, tRNA(Ile)-lysidine synthase TilS/MesJ or tRNA-C32 2-thiocytidine synthase TtcA (COG0037; EC 6.3.4.19;EC 2.8.1.-): H4I97_RS03180 (WP_182306503.1, 445 aa), H4I97_RS06225 (WP_182307044.1, 295 aa)
- Trm4, tRNA-C34 or C48 C5-methylase Trm4/Trm9 (COG0144; EC:2.1.1.229;EC 2.1.1.-): H4I97_RS16005 (WP_182305613.1, 429 aa), H4I97_RS17495 (WP_244658674.1, 438 aa)
- Trm7, tRNA-C32/G34 (ribose-2'-O)-methylase Trm7 (COG0293; EC 2.1.1.205): H4I97_RS13545 (WP_182305191.1, 243 aa)
- TrmA, tRNA/tmRNA/rRNA uracil-C5-methylase, TrmA/RlmC/RlmD family (COG2265; EC 2.1.1.35;EC 2.1.1.189;EC 2.1.1.190): H4I97_RS12865 (WP_182305049.1, 416 aa)
- TrmFO, Folate-dependent tRNA-U54 methylase TrmFO/GidA (COG1206; EC 2.1.1.74): H4I97_RS08725 (WP_182307489.1, 470 aa)
- TrmJ, tRNA-C32,U32 (ribose-2'-O)-methylase TrmJ or a related methyltransferase (COG0565; EC 2.1.1.200): H4I97_RS06185 (WP_182307036.1, 274 aa)
- Dcm, tRNA-C38 C5-methylase DNMT2/TRDMT1 (COG0270; EC 2.1.1.204): H4I97_RS15890 (WP_182305591.1, 321 aa)
- CmoB, tRNA-U34 carboxymethyltransferase CmoB (COG0500; EC 2.5.1.-): H4I97_RS23980 (WP_182308186.1, 347 aa)
- CmoM, tRNA-U34 5-carboxymethoxyuridine methylase CmoM (COG2227; EC:2.1.1.-): H4I97_RS00995 (WP_182306124.1, 254 aa), H4I97_RS15650 (WP_182307677.1, 196 aa), H4I97_RS22510 (WP_244658830.1, 262 aa), H4I97_RS23175 (WP_182308043.1, 255 aa)
- TapT, tRNA-U47 aminocarboxypropyltransferase TapT (COG1187; EC:2.5.1.25): H4I97_RS01460 (WP_244658691.1, 250 aa), H4I97_RS13240 (WP_182305137.1, 604 aa)
- TrmL, tRNA(Leu) C34 or U34 (ribose-2'-O)-methylase TrmL, contains SPOUT domain (COG0219; EC 2.1.1.207): H4I97_RS04505 (WP_182306736.1, 155 aa)
- TrmN6, tRNA1(Val) A37 N6-methylase TrmN6 (COG4123; EC 2.1.1.223): H4I97_RS13060 (WP_182305105.1, 262 aa)
- TrmR, tRNA 5-hydroxyU34 O-methylase TrmR/YrrM (COG4122; EC 2.1.1.-): H4I97_RS24265 (WP_182308240.1, 235 aa)
- TruA, tRNA-U38,U39,U40 pseudouridine synthase TruA (COG0101; EC 5.4.99.12): H4I97_RS15400 (WP_182305513.1, 251 aa)
- TruB, tRNA-U55 pseudouridine synthase TruB (COG0130; EC 5.4.99.25): H4I97_RS16940 (WP_182305772.1, 309 aa)
Not found in this genome: MiaE (COG4445), TcdA (COG1179), Bud32 (COG3642), Pcc1 (COG2892), Trm11 (COG1041), CCA1 (COG1746), Cgi121 (COG1617), Gcd14 (COG2519), Pus10 (COG1258), SEN2 (COG1676), SelU (COG2603), Tan1 (COG1818), Thg1 (COG4021), TiaS (COG1571), TmcA (COG1444), TmcAL (COG1323), Trl1 (COG5324), Trm5 (COG2520), TrmK (COG2384), TrmO (COG1720), TrmY (COG1901), Trm1 (COG1867), Trm10 (COG2419), Trm14 (COG0116), TruD (COG0585), Tyw1 (COG0731), Tyw3 (COG1590),  (COG2117)
